One subsystem of AGORA2 Methylobacterium radiotolerans JCM 2831, a genome-scale metabolic model of Methylobacterium radiotolerans JCM 2831, version 2.01: 4 reactions and 4 genes.
Reactions are grouped by the subsystem they have in other AGORA2 strains.

1. 4-hydroxy-benzyl-alcohol dehydrogenase
   4-Hydroxy-benzyl alcohol + Nicotinamide adenine dinucleotide <=> 4-Hydroxybenzaldehyde (iJN746) + proton + Nicotinamide adenine dinucleotide - reduced  (cytoplasm)

2. 4 Hydroxybenzaldehyde NADP oxidoreductase
   4-Hydroxybenzaldehyde (iJN746) + Water + Nicotinamide adenine dinucleotide phosphate => 4-hydroxybenzoate + 2 proton + Nicotinamide adenine dinucleotide phosphate - reduced  (cytoplasm)

3. 4 hydroxybenzoate carboxy lyase phenol forming
   4-hydroxybenzoate + proton <=> Carbon dioxide + Phenol  (cytoplasm)
   Genes: g.1428.peg.3319 or g.1428.peg.973

4. Acylamide aminohydrolase, EC 3.5.1.4
   Benzamide + Water => benzoate + Ammonium  (cytoplasm)
   Genes: g.1428.peg.5044 or g.1428.peg.3327

Genes: g.1428.peg.3319, g.1428.peg.973, g.1428.peg.5044, g.1428.peg.3327

Subsystem: Aminobenzoate degradation